Organism: Cochlearius cochlearius. Proteins placed by automatic annotation (unreviewed entries).

Sub-pathway: FMN from riboflavin (ATP route)
Step 1 of 1: riboflavin kinase (EC 2.7.1.26). Genes: Rfk_0 (COCCOC_R10998, A0A7K8PJP9), Rfk_1 (COCCOC_R04292, A0A7K8PT56)
  riboflavin + ATP = FMN + ADP + H(+) [RHEA:14357]

Pathway: FMN biosynthesis (cofactor biosynthesis) in Cochlearius cochlearius.
